Rhodobacter capsulatus YW1

Carbohydrate-active enzymes of this genome, by CAZy family (locus or protein name [GenBank protein]).
Taxonomy ID: 1061
Lineage: cellular organisms; Bacteria; Pseudomonadati; Pseudomonadota; Alphaproteobacteria; Rhodobacterales; Rhodobacter group; Rhodobacter
Glycoside Hydrolases (GH) in 19 proteins; GlycosylTransferases (GT) in 37 proteins; Carbohydrate Esterases (CE) in 3 proteins; Carbohydrate-Binding Modules (CBM) in 2 proteins

GH1
  ACTTAF_09425 [XZQ31329.1]
GH3
  ACTTAF_04460 [XZQ33706.1]
  ACTTAF_12550 [XZQ31883.1]
GH13
  ACTTAF_09450 [XZQ31334.1]
GH23
  ACTTAF_02595 [XZQ33376.1]
  ACTTAF_05675 [XZQ33919.1]
  ACTTAF_09610 [XZQ31360.1]
  ACTTAF_01985 [XZQ33268.1]
GH24
  ACTTAF_06240 [XZQ34023.1]
GH25
  ACTTAF_02740 [XZQ33404.1]
GH103
  ACTTAF_01290 [XZQ33142.1]
  ACTTAF_17680 [XZQ32780.1]
GH108
  ACTTAF_02880 [XZQ33430.1]
GH144
  ACTTAF_12555 [XZQ31884.1]
GH186
  ACTTAF_01960 [XZQ34533.1]
  ACTTAF_12265 [XZQ31835.1]
GHnc
  ACTTAF_00275 [XZQ32965.1]
  ACTTAF_17195 [XZQ32700.1]
GT2
  ACTTAF_00920 [XZQ33071.1]
  ACTTAF_16785 [XZQ32626.1]
  ACTTAF_01950 (MdoH) [XZQ34532.1]
  ACTTAF_05980 [XZQ33973.1]
GT4
  ACTTAF_05165 (fragment) [XZQ33831.1]
  ACTTAF_05190 [XZQ33836.1]
  ACTTAF_12975 [XZQ31962.1]
  ACTTAF_11530 (fragment) [XZQ31700.1]
  ACTTAF_10355 [XZQ31495.1]
  ACTTAF_15985 [XZQ32486.1]
  ACTTAF_05170 [XZQ33832.1]
  ACTTAF_10345 [XZQ31493.1]
GT4+GT2
  ACTTAF_00890 [XZQ33067.1]
GT5
  ACTTAF_09775 (GlgA) [XZQ31393.1]
GT14
  ACTTAF_00615 [XZQ33028.1]
  ACTTAF_12910 [XZQ31950.1]
GT19
  ACTTAF_08735 (LpxB) [XZQ34438.1]
GT21
  ACTTAF_16790 [XZQ32627.1]
GT25
  ACTTAF_15315 [XZQ32374.1]
GT28
  ACTTAF_04275 [XZQ33673.1]
GT30
  ACTTAF_03380 [XZQ33519.1]
  ACTTAF_03385 [XZQ33520.1]
  ACTTAF_01210 [XZQ33126.1]
GT35
  ACTTAF_09790 [XZQ31395.1]
GT41
  ACTTAF_10835 [XZQ31579.1]
GT51
  ACTTAF_00850 (MtgA) [XZQ33060.1]
  ACTTAF_17655 [XZQ32775.1]
  ACTTAF_17970 (PbpC) [XZQ32832.1]
GT107+GT107
  ACTTAF_15935 [XZQ32476.1]
GT119
  ACTTAF_04165 (RodA) [XZQ33654.1]
  ACTTAF_04270 [XZQ33672.1]
GTnc
  ACTTAF_08450 [XZQ34389.1]
  ACTTAF_11750 [XZQ31741.1]
  ACTTAF_00620 [XZQ33029.1]
  ACTTAF_11420 [XZQ31678.1]
  ACTTAF_10350 [XZQ31494.1]
CE4
  ACTTAF_13855 (PuuE) [XZQ32119.1]
CE9
  ACTTAF_17940 (NagA) [XZQ32826.1]
CE11
  ACTTAF_04315 (LpxC) [XZQ33679.1]
CBM48+GH13
  ACTTAF_09770 (GlgX) [XZQ31392.1]
CBM50
  ACTTAF_11960 [XZQ31777.1]